L-kynurenine degradation in Aquamicrobium aerolatum DSM 21857

Class: Amino-acid degradation. Proteins placed by automatic annotation (unreviewed entries).

Sub-pathway: L-alanine and anthranilate from L-kynurenine
Step 1 of 1: kynureninase (EC 3.7.1.3). Genes: kynU (SAMN03080618_00448, A0A1I3I889)
  L-kynurenine + H2O = anthranilate + L-alanine + H(+) [RHEA:16813]
  3-hydroxy-L-kynurenine + H2O = 3-hydroxyanthranilate + L-alanine + H(+) [RHEA:25143]
